Organism: Quercus lobata
Source: MapMan bin assignment (PLAZA 5.0)

Genes assigned to this bin (14):
- LOC115949615 (cyclin-dependent protein kinase inhibitor SMR3-like)
- LOC115952387 (cyclin-dependent protein kinase inhibitor SMR11-like)
- LOC115953340 (cyclin-dependent protein kinase inhibitor SMR11-like)
- LOC115953496 (cyclin-dependent protein kinase inhibitor SMR3-like)
- LOC115970568 (cyclin-dependent kinase inhibitor SMR3-like protein)
- LOC115979957 (cyclin-dependent protein kinase inhibitor SMR1-like)
- LOC115982112 (cyclin-dependent protein kinase inhibitor SMR6-like)
- LOC115982229 (cyclin-dependent protein kinase inhibitor SMR1-like)
- QL01p004672
- QL01p014739
- QL01p030934
- QL07p021139
- QL07p048809
- SIM (cyclin-dependent protein kinase inhibitor)

MapMan bin: Cell cycle organisation > cell cycle control > cyclin-dependent regulation > cyclin-dependent protein kinase inhibitor activities > inhibitor (SIM)
Identifier: 13.1.1.3.2
Parent bin: Cell cycle organisation > cell cycle control > cyclin-dependent regulation > cyclin-dependent protein kinase inhibitor activities
